Thermus thermophilus TF24

Carbohydrate-active enzymes of this genome, by CAZy family (locus or protein name [GenBank protein]).
Taxonomy ID: 274
Lineage: cellular organisms; Bacteria; Thermotogati; Deinococcota; Deinococci; Thermales; Thermaceae; Thermus
Glycoside Hydrolases (GH) in 15 proteins; GlycosylTransferases (GT) in 23 proteins; Carbohydrate Esterases (CE) in 2 proteins; Carbohydrate-Binding Modules (CBM) in 2 proteins

GH1 (1): TthTF24_22490 (fragment) [BFH81955.1]
GH2 (1): TthTF24_22130 [BFH81919.1]
GH13 (4): TthTF24_15960 [BFH81303.1]; TthTF24_04760 [BFH80183.1]; TthTF24_16020 (TreS) [BFH81309.1]; TthTF24_03940 [BFH80101.1]
GH23 (1): TthTF24_05710 [BFH80278.1]
GH31 (1): TthTF24_22140 [BFH81920.1]
GH36 (1): TthTF24_22690 [BFH81975.1]
GH57 (2): TthTF24_19990 [BFH81706.1]; TthTF24_18890 [BFH81596.1]
GH63 (1): TthTF24_10780 [BFH80785.1]
GH77 (1): TthTF24_07920 (MalQ) [BFH80499.1]
GH130 (1): TthTF24_15660 [BFH81273.1]
GH176 (1): TthTF24_23220 [BFH82028.1]
GT2 (5): TthTF24_22600 [BFH81966.1]; TthTF24_11650 [BFH80872.1]; TthTF24_13010 [BFH81008.1]; TthTF24_11670 [BFH80874.1]; TthTF24_11910 [BFH80898.1]
GT4 (7): TthTF24_11630 [BFH80870.1]; TthTF24_14030 (fragment) [BFH81110.1]; TthTF24_14020 (fragment) [BFH81109.1]; TthTF24_09570 (BshA) [BFH80664.1]; TthTF24_02930 [BFH80000.1]; TthTF24_02910 [BFH79998.1]; TthTF24_11660 [BFH80873.1]
GT5 (1): TthTF24_17210 [BFH81428.1]
GT20 (1): TthTF24_16000 [BFH81307.1]
GT26 (2): TthTF24_14040 [BFH81111.1]; TthTF24_16570 [BFH81364.1]
GT28 (1): TthTF24_09820 (MurG) [BFH80689.1]
GT35 (1): TthTF24_08850 (GlgP) [BFH80592.1]
GT51 (1): TthTF24_08740 [BFH80581.1]
GT55 (1): TthTF24_11060 (MpgS) [BFH80813.1]
GT119 (2): TthTF24_09830 [BFH80690.1]; TthTF24_08120 (RodA) [BFH80519.1]
GT121 (1): TthTF24_18830 [BFH81590.1]
CE9 (1): TthTF24_22460 (NagA) [BFH81952.1]
CE14 (1): TthTF24_08540 (Bshb1) [BFH80561.1]
CBM50+CBM50 (1): TthTF24_01130 [BFH79820.1]
CBM50+CBM50+CBM50 (1): TthTF24_13410 [BFH81048.1]